Pathway: Carbapenem biosynthesis - Methylocystis parvus
KEGG pathway mpar00332
Organism: Methylocystis parvus (Prokaryotes > Bacteria > Alphaproteobacteria > Methylocystis)
Projected from a reference pathway through KEGG orthologs, so not all of it need apply to this organism.
Only part of this genome's gene assignments is listed here.
Class: Metabolism > Biosynthesis of other secondary metabolites

Reactions:
L-Glutamate => L-Glutamyl 5-phosphate. ATP + L-Glutamate <=> ADP + L-Glutamyl 5-phosphate (R00239, EC 2.7.2.11). Catalysed by glutamate 5-kinase: F7D14_18050.
L-Glutamyl 5-phosphate => L-Glutamate 5-semialdehyde. L-Glutamate 5-semialdehyde + Orthophosphate + NADP+ <=> L-Glutamyl 5-phosphate + NADPH + H+ (R03313, EC 1.2.1.41). Catalysed by glutamate-5-semialdehyde dehydrogenase: F7D14_13770.
